Thymidylate biosynthesis in Pseudoclostridium thermosuccinogenes DSM 5807

Genome GCF_002896855.1 (Clostridia); 5 of 7 orthologous groups present.

- NrdD, Anaerobic ribonucleoside-triphosphate reductase (COG1328; EC 1.1.98.6): CDO33_RS16820 (WP_103079799.1, 774 aa)
  a ribonucleoside 5'-triphosphate + formate + H(+) = a 2'-deoxyribonucleoside 5'-triphosphate + CO2 + H2O
- Dcd, dCTP deaminase (COG0717; EC 3.5.4.13): CDO33_RS18180 (WP_103081670.1, 174 aa)
  dCTP + H2O + H(+) = dUTP + NH4(+)
- Dut, dUTP pyrophosphatase (dUTPase) (COG0756; EC 3.6.1.23): CDO33_RS01115 (WP_103080299.1, 167 aa)
  dUTP + H2O = dUMP + diphosphate + H(+)
- ThyX, Thymidylate synthase, FAD-dependent (COG1351; EC 2.1.1.148): CDO33_RS04420 (WP_103079917.1, 213 aa)
  dUMP + (6R)-5,10-methylene-5,6,7,8-tetrahydrofolate + NADPH + H(+) = dTMP + (6S)-5,6,7,8-tetrahydrofolate + NADP(+)
- Tmk, Thymidylate kinase (COG0125; EC 2.7.4.9): CDO33_RS00955 (WP_103080327.1, 206 aa)
  dTMP + ATP = dTDP + ADP
Not found in this genome: Dut2 (COG4508), ThyA (COG0207)
